Cellular respiration > glycolysis
Miscanthus sinensis, MapMan bin assignment (PLAZA 5.0)

Identifier: 2.1
Parent bin: Cellular respiration
Child terms with annotated genes: Cellular respiration > glycolysis > cytosolic glycolysis (49); Cellular respiration > glycolysis > methylglyoxal degradation (17)

Cellular respiration > glycolysis > cytosolic glycolysis (49):
Misin01G368300 Misin02G029100 Misin02G357900 Misin03G134400 Misin04G155800 Misin05G036600 Misin05G072000 Misin05G128600 Misin05G270600 Misin05G342700 Misin05G370300 Misin06G027600 Misin06G078400 Misin06G111400 Misin06G258200 Misin06G319000 Misin06G362400 Misin07G054300 Misin07G186600 Misin07G299800 Misin07G329500 Misin07G394100 Misin07G466300 Misin08G055000 Misin08G136000
Misin08G191100 Misin08G261400 Misin08G278500 Misin12G275300 Misin13G011300 Misin13G083500 Misin13G116800 Misin16G046600 Misin16G078900 Misin16G205600 Misin17G055100 Misin17G086300 Misin17G208100 Misin18G004300 Misin18G044600 Misin18G110100 Misin18G130600 Misin18G264800 Misin19G040600 Misin19G122000 Misin19G137500 Misin19G180500 Misin19G224300 MisinT234300

Cellular respiration > glycolysis > methylglyoxal degradation (17):
- Misin01G364600
- Misin02G342900
- Misin03G004300
- Misin03G007200
- Misin03G226200
- Misin04G247400
- Misin07G119000
- Misin07G132600
- Misin07G132900
- Misin08G129100
- Misin11G028400
- Misin11G253000
- Misin12G033200
- Misin13G058900
- Misin13G061000
- Misin16G093200
- Misin17G096100
